Organism: Bos taurus
EC: 2.7.1.48

Function
Phosphorylates uridine and cytidine to uridine monophosphate and cytidine monophosphate. Does not phosphorylate deoxyribonucleosides or purine ribonucleosides. Can use ATP or GTP as a phosphate donor (By similarity).

Reactions catalysed
Deoxycytidine + Adenosine triphosphate => dCMP + Adenosine diphosphate
Uridine + Adenosine triphosphate => Uridine 5'-monophosphate + Adenosine diphosphate

Enzyme or complex: Uridine-cytidine kinase-like 1 (Uridine-cytidine kinase 1, UCK1, UniProt Q0P5A4)